Organism: Mus musculus (translated from human by orthology)

Regulation collected from pathway and interaction resources:
1. Binding partners, no direction known: Agtrap [HuRI, IntAct; PMID 21516116, 25416956, 31515488]; Akirin2 [HINT, HPRD, HuRI, IntAct, SPIKE; PMID 33961781, 16189514, 31515488, 32296183]; Arl6ip1 [HuRI, IntAct; PMID 25416956, 32296183]; Arl8a [HINT, HuRI, IntAct; PMID 33961781, 32296183]; Atpaf2 [HINT, HuRI, IntAct; PMID 25910212, 33961781, 25416956, 32296183]; Cd4 [HPRD, Lit-BM-17, SPIKE; PMID 11113139, 16189514]; Cryaa [HuRI, IntAct; PMID 25416956, 31515488, 32296183]; Ctps2 [HPRD, IntAct, SPIKE; PMID 16189514, 25416956]; Cutc [HPRD, HuRI, IntAct, SPIKE; PMID 16189514, 25416956, 31515488, 32296183]; Dtx2 [HuRI, IntAct; PMID 21516116, 25416956, 32296183]; Dtx3l [HuRI, IntAct; PMID 25416956, 32296183]; Efhc2 [HuRI, IntAct; PMID 25416956, 32296183]; Fam114a1 [HuRI, IntAct; PMID 25416956, 31515488, 32296183]; Gga2 [HPRD, HuRI, IntAct, SPIKE; PMID 16189514, 32296183]; Ikzf3 [HuRI, IntAct; PMID 25416956, 32296183]; Inca1 [HuRI, IntAct; PMID 25416956, 32296183]; Mid2 [HuRI, IntAct; PMID 25416956, 32296183]; Mtmr9 [HPRD, SPIKE; PMID 16189514]; Prps1 [HPRD, HuRI, IntAct, SPIKE; PMID 16189514, 25416956, 31515488, 32296183]; Prps1l3 [HPRD, HuRI, IntAct, SPIKE; PMID 16189514, 25416956, 31515488, 32296183]; Rabac1 [HPRD, HuRI, IntAct, SPIKE; PMID 16189514, 25416956, 32296183]; Rtn4 [HPRD, SPIKE; PMID 16189514]; S100b [HuRI, IntAct; PMID 25416956, 31515488, 32296183]; Spred2 [HuRI, IntAct; PMID 25416956, 31515488, 32296183]; Tfg [HuRI, IntAct; PMID 25416956, 32296183]; Traf1 [HuRI, IntAct; PMID 25416956, 32296183]; Traf2 [HPRD, HuRI, IntAct, SPIKE; PMID 16189514, 25416956, 31515488, 32296183, 16713569]; Trim54 [HuRI, IntAct; PMID 25416956, 32296183]; Trim9 [HuRI, IntAct; PMID 25416956, 32296183]; Znf263 [HPRD, SPIKE; PMID 16189514]

Target: Spg21
Identifier: Q9CQC8
Protein name: Maspardin